MapMan bin: Phytohormone action > jasmonic acid > biosynthesis > phospholipase A (DAD1)
Species: Daucus carota
Database: MapMan bin assignment (PLAZA 5.0)
Identifier: 11.7.1.1
Parent bin: Phytohormone action > jasmonic acid > biosynthesis

Genes assigned to this bin (2):
- DCAR_025065
- DCAR_031623
